Organism: Agrobacterium deltaense NCPPB 1641. Proteins placed by automatic annotation (unreviewed entries).

Member: ureidoglycolate lyase (EC 4.3.2.3). Genes: allA (AGR7A_Cc70012, A0A1S7TRQ0)
  (S)-ureidoglycolate = urea + glyoxylate [RHEA:11304]

Pathway: (S)-allantoin degradation (nitrogen metabolism) in Agrobacterium deltaense NCPPB 1641.
